# Thiamine metabolism - Neisseria chenwenguii
KEGG pathway nei00730
Organism: Neisseria chenwenguii (Prokaryotes > Bacteria > Betaproteobacteria > Neisseria)
Genes are placed on KEGG's reference pathway by orthology. The organism may not use every step.
Class: Metabolism > Metabolism of cofactors and vitamins

## Thiamine salvage pathway, HMP/HET => TMP (module M00899, complete in this genome)
Step 1: 5-(2-Hydroxyethyl)-4-methylthiazole => 4-Methyl-5-(2-phosphooxyethyl)thiazole. ATP + 5-(2-Hydroxyethyl)-4-methylthiazole <=> ADP + 4-Methyl-5-(2-phosphooxyethyl)thiazole (R04448, EC 2.7.1.50). Catalysed by hydroxyethylthiazole kinase: BG910_02730.
Step 2: New starting compound: 4-Amino-5-hydroxymethyl-2-methylpyrimidine => 4-Amino-2-methyl-5-(phosphooxymethyl)pyrimidine. ATP + 4-Amino-5-hydroxymethyl-2-methylpyrimidine <=> ADP + 4-Amino-2-methyl-5-(phosphooxymethyl)pyrimidine (R03471, EC 2.7.1.49). Catalysed by hydroxymethylpyrimidine/phosphomethylpyrimidine kinase: thiD (BG910_02725).
Step 3: 4-Amino-2-methyl-5-(phosphooxymethyl)pyrimidine => 4-Amino-5-hydroxymethyl-2-methylpyrimidine diphosphate. ATP + 4-Amino-2-methyl-5-(phosphooxymethyl)pyrimidine <=> ADP + 4-Amino-5-hydroxymethyl-2-methylpyrimidine diphosphate (R04509, EC 2.7.4.7). Catalysed by hydroxymethylpyrimidine/phosphomethylpyrimidine kinase: thiD.
Step 4: 4-Amino-5-hydroxymethyl-2-methylpyrimidine diphosphate + 4-Methyl-5-(2-phosphooxyethyl)thiazole => Thiamin monophosphate. 4-Amino-5-hydroxymethyl-2-methylpyrimidine diphosphate + 4-Methyl-5-(2-phosphooxyethyl)thiazole <=> Diphosphate + Thiamin monophosphate (R03223, EC 2.5.1.3). Catalysed by thiamine-phosphate pyrophosphorylase: BG910_02720.

## Further reactions
* 4-Amino-5-hydroxymethyl-2-methylpyrimidine diphosphate + 2-(2-Carboxy-4-methylthiazol-5-yl)ethyl phosphate => Thiamin monophosphate. 4-Amino-5-hydroxymethyl-2-methylpyrimidine diphosphate + 2-(2-Carboxy-4-methylthiazol-5-yl)ethyl phosphate <=> Thiamin monophosphate + Diphosphate + CO2 (R10712, EC 2.5.1.3). Catalysed by thiamine-phosphate pyrophosphorylase: BG910_02720.
* Thiamin monophosphate => Thiamine. Thiamin monophosphate + H2O <=> Thiamine + Orthophosphate (R02135, EC 3.1.3.100). Catalysed by ribosome biogenesis GTPase / thiamine phosphate phosphatase: rsgA (BG910_06115).
* Thiamine => Thiamin diphosphate. ATP + Thiamine <=> AMP + Thiamin diphosphate (R00619, EC 2.7.6.2). Catalysed by thiamine pyrophosphokinase: BG910_08690.
* Thiamin diphosphate => Thiamin monophosphate. Thiamin diphosphate + H2O <=> Thiamin monophosphate + Orthophosphate (R00615, EC 3.6.1.-). Catalysed by ribosome biogenesis GTPase / thiamine phosphate phosphatase: rsgA.
* Thiamin diphosphate => Thiamin triphosphate. Thiamin diphosphate + ADP <=> Thiamin triphosphate + AMP (R11319, EC 2.7.4.3). Catalysed by adenylate kinase: BG910_02585.
* D-Glyceraldehyde 3-phosphate + Pyruvate => 1-Deoxy-D-xylulose 5-phosphate. Pyruvate + D-Glyceraldehyde 3-phosphate <=> 1-Deoxy-D-xylulose 5-phosphate + CO2 (R05636, EC 2.2.1.7). Catalysed by 1-deoxy-D-xylulose-5-phosphate synthase: BG910_03965.
* [Enzyme]-cysteine + L-Cysteine => [Enzyme]-S-sulfanylcysteine. [Enzyme]-cysteine + L-Cysteine <=> [Enzyme]-S-sulfanylcysteine + L-Alanine (R07460, EC 2.8.1.7). Catalysed by cysteine desulfurase: iscS (BG910_02075).

## Modules complete in this genome
* Thiamine salvage pathway, HMP/HET => TMP (M00899)
